Pathway: beta-Lactam resistance - Methylobacterium radiotolerans
KEGG pathway mrd01501
Organism: Methylobacterium radiotolerans (Prokaryotes > Bacteria > Alphaproteobacteria > Methylobacterium)
Derived from the reference map by orthology, which does not show that the pathway is active here.
Class: Human Diseases > Drug resistance: antimicrobial

The beta-lactam antibiotics are the most widely used group of antibiotics, which exert their effect by interfering with the structural crosslinking of peptidoglycans in bacterial cell walls. Over the past decades, a rapid increase in the number of beta-lactam-resistant clinical isolates is observed. Bacterial resistance to beta-lactam antibiotics can be achieved by any of the following strategies: producing inactivating enzymes called beta-lactamases, altering the beta-lactam targets of penicillin-binding proteins (PBPs), reducing transport of beta-lactams into the periplasmic space via changes in porins, and using the mechanisms for exclusion of beta-lactams by way of efflux pumps. Resistance may result from intrinsic properties of organisms, through gene mutations, and through plasmid- and transposon-specified genes.

Interactions and regulation (reference wiring, genes placed by orthology):
* Mrad2831_5292 [ampC] inhibits beta-Lactam antibiotics.
* beta-Lactam antibiotics inhibits Mrad2831_0314 [mrcA] group (Mrad2831_0314 [mrcA], Mrad2831_0878 [mrcA], Mrad2831_3175 [mrcA], Mrad2831_3611 [mrcA], Mrad2831_4359 [mrcA]), Mrad2831_2363 [ftsI] and the complex of Mrad2831_0226 [acrB] group (Mrad2831_0226 [acrB], Mrad2831_0284 [acrB], Mrad2831_1374 [acrB], Mrad2831_4473 [acrB], Mrad2831_4538 [acrB], Mrad2831_4788 [acrB], Mrad2831_5103 [acrB]) + Mrad2831_0225 [acrA] group (Mrad2831_0225 [acrA], Mrad2831_0285 [acrA], Mrad2831_1373 [acrA], Mrad2831_1526 [acrA], Mrad2831_2692 [acrA], Mrad2831_4472 [acrA], Mrad2831_5104 [acrA]) + Mrad2831_5432 [tolC]/Mrad2831_4316 [oprM].
* beta-Lactam antibiotics indirectly activates Mrad2831_0624 [ampG]/Mrad2831_1648 [ampG] and Mrad2831_2885 [oppA]/Mrad2831_2886 [oppB]/Mrad2831_2887 [oppC].
* Mrad2831_2885 [oppA]/Mrad2831_2886 [oppB]/Mrad2831_2887 [oppC] indirectly activates Mrad2831_2765 [nagZ].
* Mrad2831_0624 [ampG]/Mrad2831_1648 [ampG] indirectly activates Mrad2831_2765 [nagZ].
* Mrad2831_4082 [penP] inhibits beta-Lactam antibiotics.

Genes:
* Mrad2831_0624: major facilitator superfamily MFS_1 [K08218]
* Mrad2831_1648: major facilitator superfamily MFS_1 [K08218]
* Mrad2831_2765: Beta-N-acetylhexosaminidase [K01207; EC 3.2.1.52]
* Mrad2831_5292: beta-lactamase [K01467; EC 3.5.2.6]
* Mrad2831_2885: extracellular solute-binding protein family 5 [K15580]
* Mrad2831_2886: binding-protein-dependent transport systems inner membrane component [K15581]
* Mrad2831_2887: binding-protein-dependent transport systems inner membrane component [K15582]
* Mrad2831_4082: Beta-lactamase [K17836; EC 3.5.2.6]
* Mrad2831_0225: efflux transporter, RND family, MFP subunit [K03585]
* Mrad2831_0285: efflux transporter, RND family, MFP subunit [K03585]
* Mrad2831_1373: efflux transporter, RND family, MFP subunit [K03585]
* Mrad2831_1526: efflux transporter, RND family, MFP subunit [K03585]
* Mrad2831_2692: efflux transporter, RND family, MFP subunit [K03585]
* Mrad2831_4472: efflux transporter, RND family, MFP subunit [K03585]
* Mrad2831_5104: efflux transporter, RND family, MFP subunit [K03585]
* Mrad2831_0226: acriflavin resistance protein [K18138]
* Mrad2831_0284: transporter, hydrophobe/amphiphile efflux-1 (HAE1) family [K18138]
* Mrad2831_1374: acriflavin resistance protein [K18138]
* Mrad2831_4473: transporter, hydrophobe/amphiphile efflux-1 (HAE1) family [K18138]
* Mrad2831_4538: acriflavin resistance protein [K18138]
* Mrad2831_4788: transporter, hydrophobe/amphiphile efflux-1 (HAE1) family [K18138]
* Mrad2831_5103: acriflavin resistance protein [K18138]
* Mrad2831_4316: RND efflux system, outer membrane lipoprotein, NodT family [K18139]
* Mrad2831_5432: type I secretion outer membrane protein, TolC family [K12340]
* Mrad2831_0314: glycosyl transferase family 51 [K05366; EC 2.4.99.28, 3.4.16.4]
* Mrad2831_0878: penicillin-binding protein, 1A family [K05366; EC 2.4.99.28, 3.4.16.4]
* Mrad2831_3175: penicillin-binding protein, 1A family [K05366; EC 2.4.99.28, 3.4.16.4]
* Mrad2831_3611: penicillin-binding protein, 1A family [K05366; EC 2.4.99.28, 3.4.16.4]
* Mrad2831_4359: penicillin-binding protein, 1A family [K05366; EC 2.4.99.28, 3.4.16.4]
* Mrad2831_2363: Peptidoglycan glycosyltransferase [K03587; EC 3.4.16.4]
